L-histidine biosynthesis in Ceratocystis platani

Class: Amino-acid biosynthesis. Proteins placed by automatic annotation (unreviewed entries).

Sub-pathway: L-histidine from 5-phospho-alpha-D-ribose 1-diphosphate
Step 1 of 9: ATP phosphoribosyltransferase (EC 2.4.2.17). Genes: HIS1 (CFO_g188, A0A0F8B5P1)
  1-(5-phospho-beta-D-ribosyl)-ATP + diphosphate = 5-phospho-alpha-D-ribose 1-diphosphate + ATP [RHEA:18473]
Step 3 of 9: phosphoribosyl-AMP cyclohydrolase (EC 3.5.4.19); phosphoribosyl-ATP diphosphatase (EC 3.6.1.31); histidinol dehydrogenase (EC 1.1.1.23). Genes: his-3 (CFO_g360, A0A0F8B8D9)
  1-(5-phospho-beta-D-ribosyl)-5'-AMP + H2O = 1-(5-phospho-beta-D-ribosyl)-5-[(5-phospho-beta-D-ribosylamino)methylideneamino]imidazole-4-carboxamide [RHEA:20049]
  1-(5-phospho-beta-D-ribosyl)-ATP + H2O = 1-(5-phospho-beta-D-ribosyl)-5'-AMP + diphosphate + H(+) [RHEA:22828]
  L-histidinol + 2 NAD(+) + H2O = L-histidine + 2 NADH + 3 H(+) [RHEA:20641]
Step 4 of 9: 1-(5-phosphoribosyl)-5-[(5-phosphoribosylamino)methylideneamino]imidazole-4-carboxamide isomerase (EC 5.3.1.16). Genes: his-6 (CFO_g2065, A0A0F8B2J1)
  1-(5-phospho-beta-D-ribosyl)-5-[(5-phospho-beta-D-ribosylamino)methylideneamino]imidazole-4-carboxamide = 5-[(5-phospho-1-deoxy-D-ribulos-1-ylimino)methylamino]-1-(5-phospho-beta-D-ribosyl)imidazole-4-carboxamide [RHEA:15469]
Step 5 of 9: imidazole glycerol-phosphate synthase (EC 4.3.2.10); glutaminase (EC 3.5.1.2). Genes: hisHF (CFO_g4633, A0A0F8B0M9)
  5-[(5-phospho-1-deoxy-D-ribulos-1-ylimino)methylamino]-1-(5-phospho-beta-D-ribosyl)imidazole-4-carboxamide + L-glutamine = D-erythro-1-(imidazol-4-yl)glycerol 3-phosphate + 5-amino-1-(5-phospho-beta-D-ribosyl)imidazole-4-carboxamide + L-glutamate + H(+) [RHEA:24793]
  L-glutamine + H2O = L-glutamate + NH4(+) [RHEA:15889]
Step 6 of 9: imidazoleglycerol-phosphate dehydratase (EC 4.2.1.19). Genes: CFO_g2177 (A0A0F8BSE3)
  D-erythro-1-(imidazol-4-yl)glycerol 3-phosphate = 3-(imidazol-4-yl)-2-oxopropyl phosphate + H2O [RHEA:11040]
Step 8 of 9: histidinol-phosphatase (EC 3.1.3.15). Genes: CFO_g4957 (A0A0F8CPN9)
  L-histidinol phosphate + H2O = L-histidinol + phosphate [RHEA:14465]
